One subsystem of EMBL GEMs Rhodoluna lacicola MWH Ta8, a genome-scale metabolic model of Rhodoluna lacicola MWH Ta8: 6 reactions and 6 genes.
The model file names no subsystems; reactions are grouped by the subsystem or pathway that their identifiers have in BiGG, VMH, KEGG or MetaCyc, so a group may be only a fragment of its pathway.

- 3-Phospho-D-glycerate + NAD+ -> 3-Phosphohydroxypyruvate + H+ + NADH in the cytosol. Phosphoglycerate dehydrogenase (EC 1.1.1.95), encoded by WP_038502952.1.
- 3-Phosphohydroxypyruvate + L-Glutamate -> 2-Oxoglutarate + O-Phospho-L-serine in the cytosol. Phosphoserine transaminase (EC 2.6.1.52), encoded by WP_038502874.1.
- H2O + O-Phospho-L-serine -> Phosphate + L-Serine in the cytosol. Phosphoserine phosphatase (L-serine) (EC 3.1.3.3), encoded by WP_038502499.1 or WP_051636152.1.
- L-Serine + 5,6,7,8-Tetrahydrofolate <-> Glycine + H2O + 5,10-Methylenetetrahydrofolate in the cytosol. Glycine hydroxymethyltransferase, reversible (EC 2.1.2.1), encoded by WP_038503104.1.
- L-Serine -> Ammonium + Pyruvate in the cytosol. L-serine deaminase (EC 4.3.1.19), encoded by WP_038502820.1.
- NAD+ + L-Threonine -> L-2-Amino-3-oxobutanoate + H+ + NADH in the cytosol. L-threonine dehydrogenase (EC 1.1.1.103), no gene assigned.

Subsystem: Glycine and Serine Metabolism